A KEGG organism pathway
Organism: Cinclus cinclus (white-throated dipper) (Eukaryotes > Animals > Birds > Passeriformes)
The steps and any description are KEGG's general ones. This genome's genes are matched to them by orthology.
Only part of this genome's gene assignments is listed here.

Interactions and regulation (reference wiring, genes placed by orthology)
  PTCH1/PTCH2 inhibits SMO.
  GPR161 activates 3',5'-Cyclic AMP.
  3',5'-Cyclic AMP activates PRKACB.
  PRKACB binds CSNK1A1 group (CSNK1A1, CSNK1G1, CSNK1G2, CSNK1G3, CSNK1D, CSNK1E) and GSK3B.
  PRKACB activates GLI1/GLI2/GLI3 by phosphorylation.
  GLI1/GLI2/GLI3 binds SUFU and KIF7.
  IHH/DHH/SHH binds DISP1.
  HHATL inhibits HHAT.
  IQCE binds the complex of EFCAB7 + EVC.
  The complex of ARRB1 + KIF3A activates GLI1/GLI2/GLI3.
  KIF3A binds ARRB1.
  ARRB1 binds GPR161.
  HHIP inhibits IHH/DHH/SHH.
  IHH/DHH/SHH activates PTCH1/PTCH2 and GAS1 group (GAS1, LRP2, BOC, CDON).
  PTCH1/PTCH2 binds GAS1 group.
  MGRN1 inhibits SMO.
  MOSMO inhibits SMO.
  EVC binds SMO.
  SMO inhibits PRKACB.
  SMO binds ARRB1.
  GRK2/GRK3 binds CSNK1A1 group.
  GRK2/GRK3 activates SMO.
  CSNK1A1 group activates SMO by phosphorylation.
  GLI1/GLI2/GLI3 represses expression of GLI1/GLI2/GLI3, PTCH1/PTCH2, HHIP, CCND1/CCND2 and BCL2.
  CUL1 binds BTRC/FBXW11.
  The complex of CUL1 + BTRC/FBXW11 ubiquitinates GLI1/GLI2/GLI3.
  SMURF1/SMURF2 ubiquitinates PTCH1/PTCH2.
  The complex of CUL3 + SPOPL/SPOP ubiquitinates SUFU.
  CUL3 binds SPOPL/SPOP.
  The complex of SPOPL/SPOP + CUL3 ubiquitinates GLI1/GLI2/GLI3.
  GLI1/GLI2/GLI3 induces expression of GLI1/GLI2/GLI3, PTCH1/PTCH2, HHIP, CCND1/CCND2 and BCL2.

Genes
  GRK2 (134044775): (RefSeq) beta-adrenergic receptor kinase 1 isoform X1 [K00910; EC 2.7.11.15]
  GRK3 (134050854): (RefSeq) beta-adrenergic receptor kinase 2 [K00910; EC 2.7.11.15]
  BCL2 (134047939): apoptosis regulator Bcl-2 [K02161]
  GSK3B (134058271): (RefSeq) glycogen synthase kinase-3 beta isoform X1 [K03083; EC 2.7.11.26]
  CUL1 (134054422): cullin 1 [K03347]
  BTRC (134046464): F-box and WD-40 domain protein 1/11 [K03362]
  FBXW11 (134049535): F-box and WD-40 domain protein 1/11 [K03362]
  CUL3 (134047681): cullin 3 [K03869]
  PRKACB (134046983): (RefSeq) cAMP-dependent protein kinase catalytic subunit beta isoform X1 [K04345; EC 2.7.11.11]
  ARRB1 (134058213): beta-arrestin [K04439]
  CCND1 (134045852): G1/S-specific cyclin-D1 [K04503]
  SMURF1 (134050657): (RefSeq) E3 ubiquitin-protein ligase SMURF1 [K04678; EC 2.3.2.26]
  SMURF2 (134051972): (RefSeq) E3 ubiquitin-protein ligase SMURF2 [K04678; EC 2.3.2.26]
  PTCH1 (134056325): patched 1 [K06225]
  SMO (134043304): smoothened [K06226]
  SUFU (134045949): suppressor of fused [K06229]
  GLI3 (134047118): zinc finger protein GLI3 [K06230]
  HHIP (134044595): hedgehog interacting protein [K06231]
  GAS1 (134056734): growth arrest-specific 1 [K06232]
  LRP2 (134047442): low density lipoprotein-related protein 2 [K06233]
  GPR161 (134055906): G protein-coupled receptor 161 [K08439]
  CSNK1A1 (134049745): (RefSeq) casein kinase I isoform X1 [K08957; EC 2.7.11.1]
  CSNK1G1 (134049404): (RefSeq) casein kinase I isoform X1 [K08958; EC 2.7.11.1]
  CSNK1G2 (134054267): (RefSeq) casein kinase I isoform X1 [K08958; EC 2.7.11.1]
  CSNK1G3 (134056880): (RefSeq) casein kinase I isoform X1 [K08958; EC 2.7.11.1]
  CSNK1D (134052090): (RefSeq) casein kinase I isoform X1 [K08959; EC 2.7.11.1]
  CSNK1E (134043616): (RefSeq) casein kinase I [K08960; EC 2.7.11.1]
  CCND2 (134042995): G1/S-specific cyclin-D2 [K10151]
  KIF3A (134049741): kinesin family member 3A [K10394]
  SPOPL (134047353): speckle-type POZ protein [K10523]
  SPOP (134053339): speckle-type POZ protein [K10523]
  MGRN1 (134050284): (RefSeq) E3 ubiquitin-protein ligase MGRN1 isoform X1 [K10604; EC 2.3.2.27]
  PTCH2 (134046492): patched 2 [K11101]
  SHH (134044540): sonic hedgehog [K11988]
  IHH (134047376): indian hedgehog [K11989]
  DHH (134054923): desert hedgehog [K11990]
  GLI1 (134054871): zinc finger protein GLI1 [K16797]
  GLI2 (134047151): zinc finger protein GLI2 [K16798]
  KIF7 (134049165): kinesin family member 7 [K18806]
  EVC (134044246): ellis van creveld syndrome protein 1 [K19605]
  BOC (134056028): brother of CDO [K20020]
  CDON (134053557): cell adhesion molecule-related/down-regulated by oncogenes [K20033]
  MOSMO (134050398): modulator of smoothened protein [K23663]
  EFCAB7 (134046989): EF-hand calcium-binding domain-containing protein 7 [K23852]
  IQCE (134050578): IQ domain-contaning protein E [K24677]
  HHAT (134042155): protein-cysteine N-palmitoyltransferase HHAT [K24678; EC 2.3.1.-]
  HHATL (134044213): protein-cysteine N-palmitoyltransferase HHAT-like protein [K24679]
  DISP1 (134042704): protein dispatched 1 [K24680]

This pathway is Hedgehog signaling pathway - Cinclus cinclus (white-throated dipper).
KEGG pathway ccic04340
Class: Environmental Information Processing > Signal transduction
